Organism: Xenopus tropicalis

Receptors in cell-cell communication lists:
- cxcr4 (C-X-C chemokine receptor type 4): listed by ConnectomeDB2025; inferred from the human pair; PMID 18037996

Ligand: cel.2